Organism: Basfia succiniciproducens JF4016, genome GCF_011455875.1 (Gammaproteobacteria); 4 of 9 orthologous groups of one pathway present.

- PncB, Nicotinate phosphoribosyltransferase (COG1488; EC 6.3.4.21): A4G13_RS06780 (WP_090656154.1, 479 aa)
  5-phospho-alpha-D-ribose 1-diphosphate + nicotinate + ATP + H2O = nicotinate beta-D-ribonucleotide + ADP + phosphate + diphosphate
- NadE, NAD+ synthase (COG0171; EC 6.3.1.5): A4G13_RS06775 (WP_090656151.1, 250 aa)
  deamido-NAD(+) + NH4(+) + ATP = AMP + diphosphate + NAD(+) + H(+)
- NadR, Nicotinamide mononucleotide adenylyltransferase (COG1056; EC 2.7.7.1): A4G13_RS09430 (WP_011199352.1, 419 aa)
  beta-nicotinamide D-ribonucleotide + ATP + H(+) = diphosphate + NAD(+)
- NadR3, Ribosylnicotinamide kinase (COG3172; EC 2.7.1.22): A4G13_RS09430 (WP_011199352.1, 419 aa)
  beta-nicotinamide D-riboside + ATP = beta-nicotinamide D-ribonucleotide + ADP + H(+)
Not found in this genome: NadB (COG0029), NadA (COG0379), NadC (COG0157), NadD (COG1057), PncC (COG1546)

Pathway or system: NAD biosynthesis.
